One subsystem of EMBL GEMs Pragia fontium 24613, a genome-scale metabolic model of Pragia fontium 24613: 60 reactions and 48 genes.
The model file names no subsystems; reactions are grouped by the subsystem or pathway that their identifiers have in BiGG, VMH, KEGG or MetaCyc, so a group may be only a fragment of its pathway.

1. Enterobacterial common antigen transferase (flippase, cytoplasm to periplasm)
   Undecaprenyl-diphospho N-acetylglucosamine-N-acetylmannosaminuronate-N-acetamido-4,6-dideoxy-D-galactose [cytosol] -> Undecaprenyl-diphospho N-acetylglucosamine-N-acetylmannosaminuronate-N-acetamido-4,6-dideoxy-D-galactose [periplasm]
   Genes: WP_047782381.1

2. Enterobacterial common antigen polymerase (periplasm)
   2 Undecaprenyl-diphospho N-acetylglucosamine-N-acetylmannosaminuronate-N-acetamido-4,6-dideoxy-D-galactose -> (enterobacterial common antigen)x2 undecaprenyl-diphosphate + H+ + Undecaprenyl diphosphate  (periplasm)
   Genes: WP_047782379.1 and WP_047782388.1

3. Enterobacterial common antigen polymerase (periplasm)
   (enterobacterial common antigen)x2 undecaprenyl-diphosphate + Undecaprenyl-diphospho N-acetylglucosamine-N-acetylmannosaminuronate-N-acetamido-4,6-dideoxy-D-galactose -> (enterobacterial common antigen)x3 undecaprenyl-diphosphate + H+ + Undecaprenyl diphosphate  (periplasm)
   Genes: WP_047782379.1 and WP_047782388.1

4. Enterobacterial common antigen polymerase (periplasm)
   (enterobacterial common antigen)x3 undecaprenyl-diphosphate + Undecaprenyl-diphospho N-acetylglucosamine-N-acetylmannosaminuronate-N-acetamido-4,6-dideoxy-D-galactose -> (enterobacterial common antigen)x4 undecaprenyl-diphosphate + H+ + Undecaprenyl diphosphate  (periplasm)
   Genes: WP_047782379.1 and WP_047782388.1

5. Enterobacterial common antigen (x4) O-antigen ligase (periplasm)
   Core oligosaccharide lipid A + (enterobacterial common antigen)x4 undecaprenyl-diphosphate -> (enterobacterial common antigen)x4 core oligosaccharide lipid A + H+ + Undecaprenyl diphosphate  (periplasm)
   Genes: WP_047782275.1

6. Enterobacterial common antigen (x4) core oligosaccharide lipid A transport via ABC system (periplasm to extracellular)
   ATP [cytosol] + H2O [cytosol] + (enterobacterial common antigen)x4 core oligosaccharide lipid A [periplasm] -> ADP [cytosol] + H+ [cytosol] + Phosphate [cytosol] + (enterobacterial common antigen)x4 core oligosaccharide lipid A [extracellular space]
   Genes: WP_047780012.1 and WP_047780013.1 and WP_047782003.1 and WP_047782004.1 and WP_047782005.1

7. Lipid A core kinase (periplasm)
   Core oligosaccharide lipid A + Undecaprenyl diphosphate -> Core oligosaccharide lipid A diphosphate + Undecaprenyl phosphate  (periplasm)
   Genes: WP_047781420.1

8. Core oligosaccharide lipid A diphosphate transport via ABC system (periplasm to extracellular)
   ATP [cytosol] + H2O [cytosol] + Core oligosaccharide lipid A diphosphate [periplasm] -> ADP [cytosol] + H+ [cytosol] + Phosphate [cytosol] + Core oligosaccharide lipid A diphosphate [extracellular space]
   Genes: WP_047780012.1 and WP_047780013.1 and WP_047782003.1 and WP_047782004.1 and WP_047782005.1

9. Undecaprenyl phosphate transport (cytoplasm to periplasm)
   Undecaprenyl phosphate [periplasm] -> Undecaprenyl phosphate [cytosol]

10. Undecaprenyl phosphate-L-Ara4FN transferase
   Undecaprenyl phosphate + Uridine 5''-diphospho-{beta}-4-deoxy-4-formamido-L-arabinose -> Undecaprenyl phosphate-4-amino-4-formyl-L-arabinose + UDP  (cytosol)
   Genes: WP_047782092.1

11. Undecaprenyl phosphate-L-Ara4FN formylase
   H2O + Undecaprenyl phosphate-4-amino-4-formyl-L-arabinose -> Formate + Undecaprenyl phosphate-4-amino-4-deoxy-L-arabinose  (cytosol)
   Genes: WP_047782090.1

12. Transport (cytoplasm to periplasm)
   Undecaprenyl phosphate-4-amino-4-deoxy-L-arabinose [cytosol] -> Undecaprenyl phosphate-4-amino-4-deoxy-L-arabinose [periplasm]
   Genes: WP_047782087.1 and WP_047782088.1

13. 4-amino-4-deoxy-L-arabinotransferase (LPS lipid A modification, periplasmic face of membrane))
   Core oligosaccharide lipid A + Undecaprenyl phosphate-4-amino-4-deoxy-L-arabinose -> 4-Amino-4-deoxy-L-arabinose modified core oligosaccharide lipid A + Undecaprenyl phosphate  (periplasm)
   Genes: WP_047782089.1

14. Arabinose modified core oligosaccharide lipid A transport via ABC system (periplasm to extracellular)
   ATP [cytosol] + H2O [cytosol] + 4-Amino-4-deoxy-L-arabinose modified core oligosaccharide lipid A [periplasm] -> ADP [cytosol] + H+ [cytosol] + Phosphate [cytosol] + 4-Amino-4-deoxy-L-arabinose modified core oligosaccharide lipid A [extracellular space]
   Genes: WP_047780012.1 and WP_047780013.1 and WP_047782003.1 and WP_047782004.1 and WP_047782005.1

15. KDO(2)-lipid IV A transport via ABC system (periplasm to extracellular)
   ATP [cytosol] + H2O [cytosol] + KDO(2)-lipid IV(A) [periplasm] -> ADP [cytosol] + H+ [cytosol] + Phosphate [cytosol] + KDO(2)-lipid IV(A) [extracellular space]
   Genes: WP_047780012.1 and WP_047780013.1 and WP_047782003.1 and WP_047782004.1 and WP_047782005.1

16. 3-deoxy -D-manno-octulosonic -acid 8-phosphate synthase, EC 2.5.1.55
   D-Arabinose 5-phosphate + H2O + Phosphoenolpyruvate -> 3-Deoxy-D-manno-octulosonate 8-phosphate + Phosphate  (cytosol)
   Genes: WP_047781168.1

17. 3-deoxy-manno-octulosonate-8-phosphatase, EC 3.1.3.45
   H2O + 3-Deoxy-D-manno-octulosonate 8-phosphate -> 3-Deoxy-D-manno-2-octulosonate + Phosphate  (cytosol)
   Genes: WP_047782002.1

18. 3-deoxy-manno-octulosonate cytidylyltransferase, EC 2.7.7.38
   CTP + 3-Deoxy-D-manno-2-octulosonate -> CMP-3-deoxy-D-manno-octulosonate + Diphosphate  (cytosol)
   Genes: WP_047781344.1

19. 3-deoxy-D-manno-octulosonic acid transferase, EC 2.4.99.12
   CMP-3-deoxy-D-manno-octulosonate + 2,3,2'3'-Tetrakis(beta-hydroxymyristoyl)-D-glucosaminyl-1,6-beta-D-glucosamine 1,4'-bisphosphate -> CMP + H+ + KDO-lipid IV(A)  (cytosol)
   Genes: WP_047782278.1

20. 3-deoxy-D-manno-octulosonic acid transferase, EC 2.4.99.13
   CMP-3-deoxy-D-manno-octulosonate + KDO-lipid IV(A) -> CMP + H+ + KDO(2)-lipid IV(A)  (cytosol)
   Genes: WP_047782278.1

21. Endotoxin Synthesis (lauroyl transferase), EC 2.3.1.241
   Dodecanoyl-ACP (n-C12:0ACP) + KDO(2)-lipid IV(A) -> Acyl carrier protein + KDO(2)-lipid IV(A) with laurate  (cytosol)
   Genes: WP_047781900.1

22. UDP-N-acetylglucosamine acyltransferase, EC 2.3.1.129
   (R)-3-Hydroxytetradecanoyl-[acyl-carrier protein] + UDP-N-acetyl-D-glucosamine <-> Acyl carrier protein + UDP-3-O-(3-hydroxytetradecanoyl)-N-acetylglucosamine  (cytosol)
   Genes: WP_047781770.1 or (WP_047780949.1 and WP_047781770.1)

23. UDP-3-O-acetylglucosamine deacetylase, EC 3.5.1.108
   H2O + UDP-3-O-(3-hydroxytetradecanoyl)-N-acetylglucosamine -> Acetate + UDP-3-O-(3-hydroxytetradecanoyl)-D-glucosamine  (cytosol)
   Genes: WP_047780173.1

24. UDP-3-O-(3-hydroxymyristoyl)glucosamine acyltransferase, EC 2.3.1.191
   (R)-3-Hydroxytetradecanoyl-[acyl-carrier protein] + UDP-3-O-(3-hydroxytetradecanoyl)-D-glucosamine -> Acyl carrier protein + H+ + UDP-2,3-bis(3-hydroxytetradecanoyl)glucosamine  (cytosol)
   Genes: WP_047781772.1

25. Lipid A disaccaride synthase, EC 2.4.1.182
   2,3-Bis(3-hydroxytetradecanoyl)-beta-D-glucosaminyl 1-phosphate + UDP-2,3-bis(3-hydroxytetradecanoyl)glucosamine -> H+ + Lipid A Disaccharide + UDP  (cytosol)
   Genes: WP_047781769.1

26. Tetraacyldisaccharide 4'kinase, EC 2.7.1.130
   ATP + Lipid A Disaccharide -> ADP + H+ + 2,3,2'3'-Tetrakis(beta-hydroxymyristoyl)-D-glucosaminyl-1,6-beta-D-glucosamine 1,4'-bisphosphate  (cytosol)
   Genes: WP_047781346.1

27. UDP-sugar hydrolase, EC 3.6.1.54
   H2O + UDP-2,3-bis(3-hydroxytetradecanoyl)glucosamine -> 2 H+ + 2,3-Bis(3-hydroxytetradecanoyl)-beta-D-glucosaminyl 1-phosphate + UMP  (cytosol)
   Genes: WP_047780489.1

28. Endotoxin Synthesis (myristoyl transferase), EC 2.3.1.243
   KDO(2)-lipid IV(A) with laurate + Myristoyl-ACP (n-C14:0ACP) -> Acyl carrier protein + KDO(2)-lipid (A)  (cytosol)
   Genes: WP_047781108.1

29. Heptosyltransferase I (LPS core synthesis), EC 2.4
   ADP-L-glycero-D-manno-heptose + KDO(2)-lipid (A) -> ADP + H+ + Heptosyl-kdo2-lipidA  (cytosol)
   Genes: WP_047782272.1

30. Heptosyltransferase II (LPS core synthesis), EC 2
   ADP-L-glycero-D-manno-heptose + Heptosyl-kdo2-lipidA -> ADP + H+ + Heptosyl-heptosyl-kdo2-lipidA  (cytosol)
   Genes: WP_047780659.1 or WP_047782271.1

31. LPS heptose kinase I (LPS core synthesis)
   ATP + Heptosyl-heptosyl-kdo2-lipidA -> ADP + H+ + Phospho-heptosyl-heptosyl-kdo2-lipidA  (cytosol)

32. Heptosyltransferase III (LPS core synthesis)
   ADP-L-glycero-D-manno-heptose + Phospho-heptosyl-heptosyl-kdo2-lipidA -> ADP + H+ + Heptosyl-phospho-heptosyl-heptosyl-kdo2-lipidA  (cytosol)
   Genes: WP_047780726.1

33. LPS heptose kinase II (LPS core synthesis)
   ATP + Heptosyl-phospho-heptosyl-heptosyl-kdo2-lipidA -> ADP + H+ + Phospho-heptosyl-phospho-heptosyl-heptosyl-kdo2-lipidA  (cytosol)

34. 3-deoxy-D-manno-octulosonic acid transferase III (LPS core biosynthesis)
   CMP-3-deoxy-D-manno-octulosonate + Phospho-heptosyl-phospho-heptosyl-heptosyl-kdo2-lipidA -> CMP + H+ + Kdo-phospho-heptosyl-phospho-heptosyl-heptosyl-kdo2-lipidA  (cytosol)

35. Rhamnosyltransferase I (LPS core biosynthesis)
   DTDP-L-rhamnose + Kdo-phospho-heptosyl-phospho-heptosyl-heptosyl-kdo2-lipidA -> DTDP + H+ + Inner core oligosaccharide lipid A (E coli)  (cytosol)

36. Glucosyltransferase I (LPS core synthesis)
   Inner core oligosaccharide lipid A (E coli) + UDPglucose -> Glucosyl-inner core oligosaccharide lipid A + H+ + UDP  (cytosol)
   Genes: WP_047782276.1

37. Galactosyltransferase I (LPS core synthesis)
   Glucosyl-inner core oligosaccharide lipid A + UDPglucose -> Galactosyl-glucosyl-inner core oligosaccharide lipid A + H+ + UDP  (cytosol)
   Genes: WP_047782277.1

38. Glucosyltransferase II (LPS core synthesis)
   Galactosyl-glucosyl-inner core oligosaccharide lipid A + UDPglucose -> Glucosyl-galactosyl-glucosyl-inner core oligosaccharide lipid A + H+ + UDP  (cytosol)

39. Glucosyltransferase III (LPS core synthesis)
   Glucosyl-galactosyl-glucosyl-inner core oligosaccharide lipid A + UDPglucose -> Glucosyl-glucosyl-galactosyl-glucosyl-inner core oligosaccharide lipid A + H+ + UDP  (cytosol)

40. Heptosyltransferase IV (LPS core synthesis), EC 2.4.1.56
   ADP-L-glycero-D-manno-heptose + Glucosyl-glucosyl-galactosyl-glucosyl-inner core oligosaccharide lipid A -> ADP + Core oligosaccharide lipid A + H+  (cytosol)

41. Core oligosaccharide lipid A transport via ABC system (periplasm)
   ATP [cytosol] + Core oligosaccharide lipid A [cytosol] + H2O [cytosol] -> ADP [cytosol] + H+ [cytosol] + Phosphate [cytosol] + Core oligosaccharide lipid A [periplasm]
   Genes: WP_047781347.1

42. Core oligosaccharide lipid A transport via ABC system (periplasm to extracellular)
   ATP [cytosol] + H2O [cytosol] + Core oligosaccharide lipid A [periplasm] -> ADP [cytosol] + H+ [cytosol] + Phosphate [cytosol] + Core oligosaccharide lipid A [extracellular space]
   Genes: WP_047780012.1 and WP_047780013.1 and WP_047782003.1 and WP_047782004.1 and WP_047782005.1

43. Core oligosaccharide lipid A:hexadecanoate transferase (n-C16:0) (extracellular membrane)
   Core oligosaccharide lipid A + H+ + Hexadecanoate (n-C16:0) -> H2O + Hepta-acylated core oligosaccharide lipid A (E. coli)  (extracellular space)
   Genes: WP_047781596.1

44. Lipid A transport via ABC system (periplasm)
   ATP [cytosol] + H2O [cytosol] + KDO(2)-lipid (A) [cytosol] -> ADP [cytosol] + H+ [cytosol] + Phosphate [cytosol] + KDO(2)-lipid (A) [periplasm]
   Genes: WP_047780425.1 or WP_047781347.1

45. Lipid A transport via ABC system (periplasm to extracellular)
   ATP [cytosol] + H2O [cytosol] + KDO(2)-lipid (A) [periplasm] -> ADP [cytosol] + H+ [cytosol] + Phosphate [cytosol] + KDO(2)-lipid (A) [extracellular space]
   Genes: WP_047780012.1 and WP_047780013.1 and WP_047782003.1 and WP_047782004.1 and WP_047782005.1

46. Lipid A:hexadecanoate transferase (n-C16:0) (extracellular membrane)
   H+ + Hexadecanoate (n-C16:0) + KDO(2)-lipid (A) -> H2O + Hepta-acylated KDO(2)-lipid (A)  (extracellular space)
   Genes: WP_047781596.1

47. Phosphoethanolamine transferase (c-C16:1)
   KDO(2)-lipid (A) + Phosphatidylethanolamine (dioctadec-11-enoyl, n-C18:1) -> 1,2-Diacyl-sn-glycerol (dioctadec-11-enoyl, n-C18:1) + Phosphoethanolamine KDO(2)-lipid (A)  (periplasm)
   Genes: WP_047781089.1

48. Phosphoethanolamine lipid A transport via ABC system (periplasm to extracellular)
   ATP [cytosol] + H2O [cytosol] + Phosphoethanolamine KDO(2)-lipid (A) [periplasm] -> ADP [cytosol] + H+ [cytosol] + Phosphate [cytosol] + Phosphoethanolamine KDO(2)-lipid (A) [extracellular space]
   Genes: WP_047780012.1 and WP_047780013.1 and WP_047782003.1 and WP_047782004.1 and WP_047782005.1

49. Endotoxin Synthesis (palmitoleoyl ACP)
   Cis-hexadec-9-enoyl-[acyl-carrier protein] (n-C16:1) + KDO(2)-lipid IV(A) -> Acyl carrier protein + KDO(2)-lipid IV(A) with palmitoleoyl  (cytosol)
   Genes: WP_047780980.1

50. Endotoxin Synthesis (myristoyl transferase)
   KDO(2)-lipid IV(A) with palmitoleoyl + Myristoyl-ACP (n-C14:0ACP) -> Acyl carrier protein + Cold adapted KDO(2)-lipid (A)  (cytosol)
   Genes: WP_047781108.1

51. Lipid (cold) A transport via ABC system (periplasm)
   ATP [cytosol] + H2O [cytosol] + Cold adapted KDO(2)-lipid (A) [cytosol] -> ADP [cytosol] + H+ [cytosol] + Phosphate [cytosol] + Cold adapted KDO(2)-lipid (A) [periplasm]
   Genes: WP_047781347.1

52. Cold lipid A transport via ABC system (periplasm to extracellular)
   ATP [cytosol] + H2O [cytosol] + Cold adapted KDO(2)-lipid (A) [periplasm] -> ADP [cytosol] + H+ [cytosol] + Phosphate [cytosol] + Cold adapted KDO(2)-lipid (A) [extracellular space]
   Genes: WP_047780012.1 and WP_047780013.1 and WP_047782003.1 and WP_047782004.1 and WP_047782005.1

53. Sedoheptulose 7-phosphate isomerase, EC 5.3.1.28
   Sedoheptulose 7-phosphate -> D-Glycero-D-manno-heptose 7-phosphate  (cytosol)
   Genes: WP_047781106.1 or WP_047781546.1 or WP_047781971.1

54. D-glycero-D-manno-heptose 7-phosphate kinase
   ATP + D-Glycero-D-manno-heptose 7-phosphate -> ADP + D-Glycero-D-manno-heptose 1,7-bisphosphate + H+  (cytosol)
   Genes: WP_047781895.1 or WP_047781899.1

55. D-glycero-D-manno-heptose 1,7-bisphosphate phosphatase
   D-Glycero-D-manno-heptose 1,7-bisphosphate + H2O -> D-Glycero-D-manno-heptose 1-phosphate + Phosphate  (cytosol)
   Genes: WP_047781743.1

56. D-glycero-D-manno-hepose 1-phosphate adenyltransferase, EC 2.7.7.70
   ATP + D-Glycero-D-manno-heptose 1-phosphate + H+ -> ADP-D-glycero-D-manno-heptose + Diphosphate  (cytosol)
   Genes: WP_047781895.1 or WP_047781899.1

57. ADP-D-glycero-D-manno-heptose epimerase, EC 5.1.3.20
   ADP-D-glycero-D-manno-heptose -> ADP-L-glycero-D-manno-heptose  (cytosol)
   Genes: WP_047782816.1

58. UDP-glucuronate C-4'' decarboxylase, EC 1.1.1.305
   NAD+ + UDP-D-glucuronate -> CO2 + NADH + UDP-4-keto-pyranose  (cytosol)
   Genes: WP_047782091.1

59. UDP-4''-ketopentose:UDP-4-amino-4-deoxy-L-arabinose aminotransferase, EC 2.6.1.87
   L-Glutamate + UDP-4-keto-pyranose <-> 2-Oxoglutarate + Uridine 5''-diphospho-{beta}-4-deoxy-4-amino-L-arabinose  (cytosol)
   Genes: WP_047782093.1

60. UDP-L-Ara4N formyltransferase, EC 2.1.2.13
   10-Formyltetrahydrofolate + Uridine 5''-diphospho-{beta}-4-deoxy-4-amino-L-arabinose -> H+ + 5,6,7,8-Tetrahydrofolate + Uridine 5''-diphospho-{beta}-4-deoxy-4-formamido-L-arabinose  (cytosol)
   Genes: WP_047782091.1

Genes: WP_047780012.1, WP_047780013.1, WP_047782003.1, WP_047782004.1, WP_047782005.1, WP_047782816.1, WP_047781347.1, WP_047781420.1, WP_047782275.1, WP_047782379.1, WP_047782388.1, WP_047782381.1, WP_047781900.1, WP_047781108.1, WP_047780980.1, WP_047782277.1, WP_047782276.1, WP_047781895.1, WP_047781899.1, WP_047781743.1, WP_047782272.1, WP_047780659.1, WP_047782271.1, WP_047780726.1, WP_047781344.1, WP_047782002.1, WP_047781168.1, WP_047782089.1, WP_047780425.1, WP_047781596.1, WP_047781769.1, WP_047782278.1, WP_047781089.1, WP_047781106.1, WP_047781546.1, WP_047781971.1, WP_047781346.1, WP_047781772.1, WP_047781770.1, WP_047780949.1, WP_047782091.1, WP_047782093.1, WP_047780173.1, WP_047782087.1, WP_047782088.1, WP_047782090.1, WP_047782092.1, WP_047780489.1

Subsystem: Lipopolysaccharide Biosynthesis / Recycling